MapMan bin: Chromatin organisation > histone chaperone activities > HIRA histone chaperone complex
Species: Brachypodium distachyon
Database: MapMan bin assignment (PLAZA 5.0)
Identifier: 12.2.3
Parent bin: Chromatin organisation > histone chaperone activities
Child terms with annotated genes: Chromatin organisation > histone chaperone activities > HIRA histone chaperone complex > component HIRA (1); Chromatin organisation > histone chaperone activities > HIRA histone chaperone complex > component UBN (2); Chromatin organisation > histone chaperone activities > HIRA histone chaperone complex > component CABIN1 (1)

Chromatin organisation > histone chaperone activities > HIRA histone chaperone complex > component HIRA (1):
- LOC100827726 (protein HIRA)

Chromatin organisation > histone chaperone activities > HIRA histone chaperone complex > component UBN (2):
LOC100823566, LOC100826032

Chromatin organisation > histone chaperone activities > HIRA histone chaperone complex > component CABIN1 (1):
LOC100823822
